# Caffeine metabolism - Pempheris klunzingeri
KEGG pathway pklu00232
Organism: Pempheris klunzingeri (Eukaryotes > Animals > Fishes > other Teleostei)
Projected from a reference pathway through KEGG orthologs, so not all of it need apply to this organism.
Only part of this genome's gene assignments is listed here.
Class: Metabolism > Biosynthesis of other secondary metabolites

## Reactions
* 1-Methylxanthine => 1-Methyluric acid. 1-Methylxanthine + H2O + Oxygen <=> 1-Methyluric acid + Hydrogen peroxide (R07942, EC 1.17.3.2). Catalysed by xanthine dehydrogenase/oxidase: 139223708.
* 1,3,7-Trimethyluric acid => 3,6,8-Trimethylallantoin. 1,3,7-Trimethyluric acid + Oxygen + 2 H2O <=> 3,6,8-Trimethylallantoin + CO2 + Hydrogen peroxide (R07981, EC 1.7.3.3). Catalysed by urate oxidase: uox (139203135).
* 1,7-Dimethylxanthine <=> 5-Acetylamino-6-formylamino-3-methyluracil (R07940, EC 2.3.1.5). Catalysed by arylamine N-acetyltransferase: 139205301.
* 1,7-Dimethylxanthine => 1,7-Dimethyluric acid. 1,7-Dimethylxanthine + Oxygen + H2O <=> 1,7-Dimethyluric acid + Hydrogen peroxide (R07977, EC 1.17.3.2). Catalysed by xanthine dehydrogenase/oxidase: 139223708.
* Theobromine => 3,7-Dimethyluric acid. Theobromine + H2O + Oxygen <=> 3,7-Dimethyluric acid + Hydrogen peroxide (R07978, EC 1.17.3.2). Catalysed by xanthine dehydrogenase/oxidase: 139223708.
* 7-Methylxanthine => 7-Methyluric acid. 7-Methylxanthine + Oxygen + H2O <=> 7-Methyluric acid + Hydrogen peroxide (R07979, EC 1.17.3.2). Catalysed by xanthine dehydrogenase/oxidase: 139223708.
